One subsystem of EMBL GEMs Acinetobacter indicus CIP 110367, a genome-scale metabolic model of Acinetobacter indicus CIP 110367: 5 reactions and 4 genes.
The model file names no subsystems; reactions are grouped by the subsystem or pathway that their identifiers have in BiGG, VMH, KEGG or MetaCyc, so a group may be only a fragment of its pathway.

1. 4 Hydroxyphenylpyruvateoxygen oxidoreductase, EC 1.13.11.27
   3-(4-Hydroxyphenyl)pyruvate + O2 -> CO2 + Homogentisate  (cytosol)
   Genes: hppD [WP_016658083_1]

2. Homogentisateoxygen 1 2 oxidoreductase  decyclizing, EC 1.13.11.5
   O2 + Homogentisate -> H+ + 4 Maleylacetoacetate  (cytosol)

3. Maleylacetoacetate isomerase, EC 5.2.1.2
   4 Maleylacetoacetate -> 4 Fumarylacetoacetate  (cytosol)
   Genes: WP_016659374.1

4. Fumarylacetoacetase, EC 3.7.1.2
   H2O + 4 Fumarylacetoacetate -> Acetoacetate + Fumarate + H+  (cytosol)
   Genes: WP_016659373.1

5. 2-hydroxyhepta-2,4-diene-1,7-dioate isomerase
   2-Hydroxyhepta-2-4-dienedioate <-> 2-Oxohept-3-ene-1,7-dioate  (cytosol)
   Genes: GA693_RS09980 [WP_016658545_1]

Genes: hppD, WP_016659373.1, GA693_RS09980, WP_016659374.1

Subsystem: Tyrosine metabolism